Organism: Bisgaardia hudsonensis M327992, genome GCF_013377195.1 (Gammaproteobacteria); 3 of 9 orthologous groups of one pathway present.

- PncB, Nicotinate phosphoribosyltransferase (COG1488; EC 6.3.4.21): A6A11_RS07340 (WP_132023447.1, 490 aa)
  5-phospho-alpha-D-ribose 1-diphosphate + nicotinate + ATP + H2O = nicotinate beta-D-ribonucleotide + ADP + phosphate + diphosphate
- NadR, Nicotinamide mononucleotide adenylyltransferase (COG1056; EC 2.7.7.1): A6A11_RS00790 (WP_132023880.1, 425 aa)
  beta-nicotinamide D-ribonucleotide + ATP + H(+) = diphosphate + NAD(+)
- NadR3, Ribosylnicotinamide kinase (COG3172; EC 2.7.1.22): A6A11_RS00790 (WP_132023880.1, 425 aa)
  beta-nicotinamide D-riboside + ATP = beta-nicotinamide D-ribonucleotide + ADP + H(+)
Not found in this genome: NadB (COG0029), NadA (COG0379), NadC (COG0157), NadD (COG1057), NadE (COG0171), PncC (COG1546)

Pathway or system: NAD biosynthesis.
